Organism: Rattus norvegicus (translated from human by orthology)

Regulation collected from pathway and interaction resources:
E2f4 activates [this gene product] [ACSN, SPIKE; PMID 15782160, 18319725]
Signalling regulators without a cited paper, each activates [this gene product]: Cpsf7, Nudt21, Pcf11 [Wang]
Binding partners, no direction known: Cstf1 [HINT, HPRD, Wang; PMID 29186539, 35177536, 10669729]; Cstf2 [HINT, HPRD, SPIKE, Wang; PMID 10669729, 35177536, 16713569]

Target: A6HNU3
Identifier: A6HNU3